One subsystem of AGORA2 Tetragenococcus koreensis NBRC 106072, a genome-scale metabolic model of Tetragenococcus koreensis NBRC 106072, version 2.01: 12 reactions and 12 genes.

1. 1,4-beta-D-Glucan glucohydrolase, EC 3.2.1.21
   cellobiose + Water → 2 D-glucose  (cytosol)
   Genes: Tetragenococcus_koreensis_NBRC_106072__.RAST.CDS.193 or Tetragenococcus_koreensis_NBRC_106072__.RAST.CDS.79

2. beta-glucosidase (methyl-alpha-D-glucoside), EC 3.2.1.21
   Water + alpha-Methyl-D-glucoside ⇌ D-glucose + methanol  (cytosol)
   Genes: Tetragenococcus_koreensis_NBRC_106072__.RAST.CDS.193 or Tetragenococcus_koreensis_NBRC_106072__.RAST.CDS.79

3. beta-glucosidase, EC 3.2.1.21
   Water + beta-Methylglucoside ⇌ D-glucose + methanol  (cytosol)
   Genes: Tetragenococcus_koreensis_NBRC_106072__.RAST.CDS.193 or Tetragenococcus_koreensis_NBRC_106072__.RAST.CDS.79

4. Maltose phosphorylase, EC 2.4.1.8
   Maltose + hydrogenphosphate ⇌ beta D-Glucose 1-phosphate + D-glucose  (cytosol)
   Genes: Tetragenococcus_koreensis_NBRC_106072__.RAST.CDS.659 and Tetragenococcus_koreensis_NBRC_106072__.RAST.CDS.659

5. alpha,alpha-Trehalose:orthophosphate beta-D-glucosyltransferase, EC 2.4.1.64
   hydrogenphosphate + Trehalose ⇌ beta D-Glucose 1-phosphate + D-glucose  (cytosol)
   Genes: Tetragenococcus_koreensis_NBRC_106072__.RAST.CDS.659 and Tetragenococcus_koreensis_NBRC_106072__.RAST.CDS.659

6. beta-fructofuranosidase, EC 3.2.1.26
   Water + Sucrose 6-phosphate → D-Fructose + D-Glucose 6-phosphate  (cytosol)
   Genes: Tetragenococcus_koreensis_NBRC_106072__.RAST.CDS.430

7. trehalose 6-phosphate:phosphate b-D-glucosyltransferase, EC 2.4.1.216
   hydrogenphosphate + alpha,alpha-Trehalose 6-phosphate ⇌ D-Glucose 1-phosphate + D-Glucose 6-phosphate  (cytosol)
   Genes: Tetragenococcus_koreensis_NBRC_106072__.RAST.CDS.239

8. glycogen synthase (ADPGlc), EC 2.4.1.21
   ADP alpha-D-glucoside(2-) → ADP + Glycogen + proton  (cytosol)
   Genes: Tetragenococcus_koreensis_NBRC_106072__.RAST.CDS.1344

9. glycogen phosphorylase
   Glycogen + hydrogenphosphate → D-Glucose 1-phosphate  (cytosol)
   Genes: Tetragenococcus_koreensis_NBRC_106072__.RAST.CDS.1343

10. Alpha-Glucosidase, EC 3.2.1.20
   Water + Maltose → 2 D-glucose  (cytosol)
   Genes: Tetragenococcus_koreensis_NBRC_106072__.RAST.CDS.1879

11. maltose-6-phosphate hydrolase, EC 3.2.1.122
   Water + Maltose 6-phosphate → D-Glucose 6-phosphate + D-glucose  (cytosol)
   Genes: Tetragenococcus_koreensis_NBRC_106072__.RAST.CDS.1393 or Tetragenococcus_koreensis_NBRC_106072__.RAST.CDS.1662

12. maltose O-acetyltransferase, EC 2.3.1.79
   Acetyl-CoA + Maltose ⇌ Acetyl-maltose + Coenzyme A  (cytosol)
   Genes: Tetragenococcus_koreensis_NBRC_106072__.RAST.CDS.1635 or Tetragenococcus_koreensis_NBRC_106072__.RAST.CDS.1754

Genes: Tetragenococcus_koreensis_NBRC_106072__.RAST.CDS.193, Tetragenococcus_koreensis_NBRC_106072__.RAST.CDS.79, Tetragenococcus_koreensis_NBRC_106072__.RAST.CDS.430, Tetragenococcus_koreensis_NBRC_106072__.RAST.CDS.1343, Tetragenococcus_koreensis_NBRC_106072__.RAST.CDS.1344, Tetragenococcus_koreensis_NBRC_106072__.RAST.CDS.1879, Tetragenococcus_koreensis_NBRC_106072__.RAST.CDS.1393, Tetragenococcus_koreensis_NBRC_106072__.RAST.CDS.1662, Tetragenococcus_koreensis_NBRC_106072__.RAST.CDS.1635, Tetragenococcus_koreensis_NBRC_106072__.RAST.CDS.1754, Tetragenococcus_koreensis_NBRC_106072__.RAST.CDS.659, Tetragenococcus_koreensis_NBRC_106072__.RAST.CDS.239

Subsystem: Starch and sucrose metabolism